One subsystem of AGORA2 Propionibacterium freudenreichii ERR2221306, a genome-scale metabolic model of Propionibacterium freudenreichii ERR2221306, version 2.01: 16 reactions and 12 genes.
Reactions are grouped by the subsystem they have in other AGORA2 strains.

1. 5-deoxyadenosine nuclosidase
   5-Deoxyadenosine + H2O -> 5-deoxyribose + Adenine  (cytoplasm)

2. acetylornithine transaminase, EC 2.6.1.11
   N(2)-acetyl-L-ornithine + 2-Oxoglutarate <-> 2-acetamido-5-oxopentanoate + L-glutamate  (cytoplasm)
   Genes: ERR2221306.contigs.RAST.CDS.1669 or ERR2221306.contigs.RAST.CDS.2010

3. glutamate 5-kinase, EC 2.7.2.11
   ATP + L-glutamate -> ADP + L-Glutamate 5-phosphate  (cytoplasm)
   Genes: ERR2221306.contigs.RAST.CDS.559

4. Glutamate-5-semialdehyde dehydrogenase, reversible, EC 1.2.1.41
   L-Glutamate 5-phosphate + H+ + NADPH <-> L-Glutamate 5-semialdehyde + NADP+ + phosphate  (cytoplasm)
   Genes: ERR2221306.contigs.RAST.CDS.557

5. ornithine transacetylase, EC 2.3.1.35
   N(2)-acetyl-L-ornithine + L-glutamate <-> N-acetyl-L-glutamate(2-) + Ornithine  (cytoplasm)
   Genes: ERR2221306.contigs.RAST.CDS.2008

6. acetylglutamate kinase, EC 2.7.2.8
   N-acetyl-L-glutamate(2-) + ATP -> N-acetyl-L-gamma-glutamyl phosphate(3-) + ADP  (cytoplasm)
   Genes: ERR2221306.contigs.RAST.CDS.2009

7. Adenosylmethionine Decarboxylase, EC 4.1.1.50
   S-Adenosyl-L-methionine + H+ -> S-Adenosylmethioninamine + CO2  (cytoplasm)

8. amidase, EC 3.5.1.4
   4-Guanidinobutanamide + H2O -> 4-Guanidinobutanoate + Ammonium  (cytoplasm)
   Genes: ERR2221306.contigs.RAST.CDS.1188

9. amidase, EC 3.5.1.4
   H2O + 2-Phenylacetamide -> Ammonium + phenylacetate  (cytoplasm)
   Genes: ERR2221306.contigs.RAST.CDS.1188

10. amidase, EC 3.5.1.4
   Acetamide + H2O -> Acetate + Ammonium  (cytoplasm)
   Genes: ERR2221306.contigs.RAST.CDS.1188

11. amidase, EC 3.5.1.4
   Acrylamide + H2O -> acrylate + Ammonium  (cytoplasm)
   Genes: ERR2221306.contigs.RAST.CDS.1188

12. L-Erythro-4-Hydroxyglutamate:2-Oxoglutarate Aminotransferase, EC 2.6.1.1
   2-Oxoglutarate + erythro-4-hydroxy-L-glutamate(1-) -> 4-hydroxy-2-oxoglutarate(2-) + L-glutamate  (cytoplasm)
   Genes: ERR2221306.contigs.RAST.CDS.2188 or ERR2221306.contigs.RAST.CDS.2006 or ERR2221306.contigs.RAST.CDS.1206

13. 2-dehydro-3-deoxy-phosphogluconate aldolase, EC 4.1.2.14
   4-hydroxy-2-oxoglutarate(2-) <-> glyoxylate + Pyruvate  (cytoplasm)
   Genes: ERR2221306.contigs.RAST.CDS.1054 and ERR2221306.contigs.RAST.CDS.1054

14. methylthioadenosine nucleosidase, EC 3.2.2.16
   5-Methylthioadenosine + H2O -> 5-Methylthio-D-ribose + Adenine  (cytoplasm)

15. L-ProlineNADP+ 5-oxidoreductase, EC 1.5.1.2
   NADP+ + L-proline <-> 1-Pyrroline-5-carboxylate + 2 H+ + NADPH  (cytoplasm)
   Genes: ERR2221306.contigs.RAST.CDS.1764

16. L-ProlineNAD+ 5-Oxidoreductase, EC 1.5.1.2, 1.5.99.8
   NAD+ + L-proline -> 1-Pyrroline-5-carboxylate + 2 H+ + NADH  (cytoplasm)
   Genes: ERR2221306.contigs.RAST.CDS.1764

Genes: ERR2221306.contigs.RAST.CDS.2009, ERR2221306.contigs.RAST.CDS.1669, ERR2221306.contigs.RAST.CDS.2010, ERR2221306.contigs.RAST.CDS.1188, ERR2221306.contigs.RAST.CDS.1054, ERR2221306.contigs.RAST.CDS.2188, ERR2221306.contigs.RAST.CDS.2006, ERR2221306.contigs.RAST.CDS.1206, ERR2221306.contigs.RAST.CDS.557, ERR2221306.contigs.RAST.CDS.559, ERR2221306.contigs.RAST.CDS.2008, ERR2221306.contigs.RAST.CDS.1764

Subsystem: Arginine and proline metabolism